MapMan bin: External stimuli response > light > UV-A/blue light
Species: Oryza alta
Database: MapMan bin assignment (PLAZA 5.0)
Identifier: 26.1.2
Parent bin: External stimuli response > light
Child terms with annotated genes: External stimuli response > light > UV-A/blue light > cryptochrome-mediated photoperception (41); External stimuli response > light > UV-A/blue light > phototropin-mediated photoperception (14); External stimuli response > light > UV-A/blue light > zeitlupe-mediated photoperception (8); External stimuli response > light > UV-A/blue light > PLP-mediated photoperception (2)

External stimuli response > light > UV-A/blue light > cryptochrome-mediated photoperception (41):
GWHGAZTO071255 GWHGAZTO058916 GWHGAZTO081392 GWHGAZTO063671 GWHGAZTO038011 GWHGAZTO029442 GWHGAZTO070451 GWHGAZTO088730 GWHGAZTO049070 GWHGAZTO096119 GWHGAZTO022939 GWHGAZTO098576 GWHGAZTO096006 GWHGAZTO098647 GWHGAZTO095714 GWHGAZTO078697 GWHGAZTO019153 GWHGAZTO027191 GWHGAZTO018822 GWHGAZTO001342 GWHGAZTO029062 GWHGAZTO051912 GWHGAZTO071974 GWHGAZTO019584 GWHGAZTO039642
GWHGAZTO076392 GWHGAZTO039951 GWHGAZTO086817 GWHGAZTO032323 GWHGAZTO029850 GWHGAZTO077054 GWHGAZTO070763 GWHGAZTO049404 GWHGAZTO052154 GWHGAZTO011586 GWHGAZTO079538 GWHGAZTO049523 GWHGAZTO020337 GWHGAZTO079125 GWHGAZTO052234 GWHGAZTO090075

External stimuli response > light > UV-A/blue light > phototropin-mediated photoperception (14):
GWHGAZTO000754, GWHGAZTO008467, GWHGAZTO010052, GWHGAZTO013261, GWHGAZTO022390, GWHGAZTO028859, GWHGAZTO033335, GWHGAZTO051606, GWHGAZTO060810, GWHGAZTO065268, GWHGAZTO075915, GWHGAZTO078484, GWHGAZTO078485, GWHGAZTO082399

External stimuli response > light > UV-A/blue light > zeitlupe-mediated photoperception (8):
- GWHGAZTO040915
- GWHGAZTO053546
- GWHGAZTO068325
- GWHGAZTO016575
- GWHGAZTO089030
- GWHGAZTO073583
- GWHGAZTO064413
- GWHGAZTO012349

External stimuli response > light > UV-A/blue light > PLP-mediated photoperception (2):
- GWHGAZTO053581
- GWHGAZTO040877
